# Protein modification > cysteine disulfide formation > endoplasmic reticulum > protein disulfide isomerase (PDI-M)

Organism: Hordeum vulgare
Source: MapMan bin assignment (PLAZA 5.0)

Genes assigned to this bin (1):
- Horvu_MOREX_5H01G388800

Identifier: 18.12.1.2
Parent bin: Protein modification > cysteine disulfide formation > endoplasmic reticulum
